RRP1B: predicted functional interactions
Reactome functional interaction network. Organism: Homo sapiens.

RRP1B has a predicted functional interaction (classifier score) with ALYREF (0.88), BAZ1B (0.90), BOP1 (0.97), BRIX1 (0.95), BYSL (0.96), CDK7 (0.89), CEBPZ (0.94), CHD1 (0.92), CLN5 (0.89), CSNK2A1 (0.90), CSNK2A2 (0.89), DCAF13 (0.95), DDX18 (0.91), DDX21 (0.95), DDX27 (0.94), DDX3X (0.88), DDX5 (0.88), DDX54 (0.95), DDX56 (0.94), DHX15 (0.95), DKC1 (0.95), DNAJA1 (0.89), EBNA1BP2 (0.98), EFTUD2 (0.97), ESF1 (0.88), EXOSC10 (0.93), EXOSC4 (0.90), FBL (0.90), FTSJ3 (0.95), GEMIN4 (0.89), GEMIN5 (0.89), GNL2 (0.88), GTPBP4 (0.90), HEATR1 (0.96), HNRNPA0 (0.89), HNRNPA1 (0.88), HNRNPM (0.91), HNRNPU (0.91), HSPA8 (0.89), HSPA9 (0.90), KHSRP (0.90), KRR1 (0.93), LAS1L (0.94), LYAR (0.94), MAK16 (0.91), MPHOSPH10 (0.95), MRTO4 (0.97), MTF1 (0.92), MYBBP1A (0.96), NAT10 (0.97), NHP2 (0.89), NIFK (0.89), NIP7 (0.92), NOC2L (0.92), NOC3L (0.89), NOC4L (0.94), NOL11 (0.94), NOL6 (0.98), NOLC1 (0.97), NOM1 (0.89), NONO (0.88), NOP14 (0.93), NOP16 (0.88), NOP2 (0.98), NOP53 (0.89), NOP56 (0.97), NOP58 (0.94), NPM1 (0.88), NPM3 (0.88), NSA2 (0.93), NSUN2 (0.94), NSUN5 (0.93), NUDT21 (0.90), PDCD11 (0.98), PELP1 (0.93), PES1 (0.96), PPAN (0.93), PRKDC (0.92), PRMT1 (0.89), PRPF19 (0.89), PRPF8 (0.88), PTBP1 (0.92), RACK1 (0.89), RBM14 (0.91), RBM28 (0.95), RBM4 (0.88), RCC2 (0.89), REXO4 (0.93), RNF113A (0.89), RPF1 (0.94), RPF2 (0.96), RPL11 (0.88), RPL14 (0.93), RPL26 (0.89), RPL27 (0.89), RPL35A (0.89), RPL5 (0.89), RPL7 (0.93), RPL7A (0.89), RPS3 (0.89), RPS6 (0.89), RRP1 (0.97), RRP15 (0.94), RRP8 (0.88), RRP9 (0.90), RRS1 (0.92), RSL1D1 (0.89), SFPQ (0.88), SLC25A6 (0.88), SLTM (0.90), SMARCA5 (0.90), SNRNP200 (0.89), SNRNP40 (0.91), SRSF1 (0.90), SURF6 (0.89), TARDBP (0.88), TBL3 (0.94), TRMT112 (0.91), U2AF2 (0.88), UTP14A (0.97), UTP15 (0.94), UTP18 (0.96), UTP20 (0.95), UTP4 (0.89), UTP6 (0.93), WDR12 (0.96), WDR36 (0.95), WDR43 (0.96), WDR74 (0.96), WDR75 (0.91), WWP2 (0.89), XRCC6 (0.90), YTHDC1 (0.93).